A KEGG organism pathway
Organism: Halorarum halophilum (Prokaryotes > Archaea > Methanobacteriota > Halorarum)
Derived from the reference map by orthology, which does not show that the pathway is active here.

Reaction sequence 1
1. Propanoyl-CoA => (S)-Methylmalonyl-CoA. ATP + Propanoyl-CoA + HCO3- <=> ADP + Orthophosphate + (S)-Methylmalonyl-CoA (R01859, EC 6.4.1.3). Catalysed by acetyl-CoA/propionyl-CoA/long-chain acyl-CoA carboxylase, biotin carboxylase, biotin carboxyl carrier protein: HUG10_03110; acetyl-CoA/propionyl-CoA carboxylase carboxyl transferase subunit: HUG10_03100; acetyl-CoA/propionyl-CoA carboxylase, PccX subunit: HUG10_03105.
2. (S)-Methylmalonyl-CoA <=> (R)-Methylmalonyl-CoA. (R)-Methylmalonyl-CoA <=> (S)-Methylmalonyl-CoA (R02765, EC 5.1.99.1). Catalysed by methylmalonyl-CoA/ethylmalonyl-CoA epimerase: mce (HUG10_06385).
3. (R)-Methylmalonyl-CoA <=> Succinyl-CoA (R00833, EC 5.4.99.2). Catalysed by methylmalonyl-CoA mutase, N-terminal domain: HUG10_06350, HUG10_14110; methylmalonyl-CoA mutase, C-terminal domain: HUG10_00095.

Further reactions
  L-Leucine <=> 4-Methyl-2-oxopentanoate. L-Leucine + 2-Oxoglutarate <=> 4-Methyl-2-oxopentanoate + L-Glutamate (R01090, EC 2.6.1.42). Catalysed by branched-chain amino acid aminotransferase: HUG10_18220, HUG10_13935.
  Enzyme N6-(dihydrolipoyl)lysine => Enzyme N6-(lipoyl)lysine. Enzyme N6-(dihydrolipoyl)lysine + NAD+ <=> Enzyme N6-(lipoyl)lysine + NADH + H+ (R07618, EC 1.8.1.4). Catalysed by dihydrolipoyl dehydrogenase: lpdA (HUG10_12640), lpdA (HUG10_15105).
  3-Methylbutanoyl-CoA => 3-Methylcrotonyl-CoA. 3-Methylbutanoyl-CoA + FAD <=> 3-Methylcrotonyl-CoA + FADH2 (R04095, EC 1.3.8.7). Catalysed by acyl-CoA dehydrogenase: HUG10_06005, HUG10_18235, HUG10_18485.
  (S)-2-Methylbutanoyl-CoA => 2-Methylbut-2-enoyl-CoA. (S)-2-Methylbutanoyl-CoA + Acceptor <=> 2-Methylbut-2-enoyl-CoA + Reduced acceptor (R03172, EC 1.3.8.1, 1.3.8.7). Catalysed by butyryl-CoA dehydrogenase: HUG10_06395; acyl-CoA dehydrogenase: HUG10_06005, HUG10_18235, HUG10_18485.
  2-Methylacetoacetyl-CoA => Propanoyl-CoA + Acetyl-CoA. Propanoyl-CoA + Acetyl-CoA <=> CoA + 2-Methylacetoacetyl-CoA (R00927, EC 2.3.1.16). Catalysed by acetyl-CoA acyltransferase: HUG10_11000.
  Acetyl-CoA <=> Acetoacetyl-CoA. 2 Acetyl-CoA <=> CoA + Acetoacetyl-CoA (R00238, EC 2.3.1.16, 2.3.1.9). Catalysed by acetyl-CoA C-acetyltransferase: HUG10_18560, HUG10_00115, HUG10_03520, HUG10_08745, HUG10_12540; acetyl-CoA acyltransferase: HUG10_11000.
  Acetyl-CoA + Acetoacetyl-CoA => (S)-3-Hydroxy-3-methylglutaryl-CoA. (S)-3-Hydroxy-3-methylglutaryl-CoA + CoA <=> Acetyl-CoA + H2O + Acetoacetyl-CoA (R01978, EC 2.3.3.10). Catalysed by hydroxymethylglutaryl-CoA synthase: HUG10_01830, HUG10_08740.
  2-Methylpropanoyl-CoA => 2-Methylprop-2-enoyl-CoA. 2-Methylpropanoyl-CoA + Acceptor <=> 2-Methylprop-2-enoyl-CoA + Reduced acceptor (R02661, EC 1.3.8.1, 1.3.8.7). Catalysed by butyryl-CoA dehydrogenase: HUG10_06395; acyl-CoA dehydrogenase: HUG10_06005, HUG10_18235, HUG10_18485.
  (S)-Methylmalonate semialdehyde => Methylmalonate. (S)-Methylmalonate semialdehyde + NAD+ + H2O <=> Methylmalonate + NADH + H+ (R03869, EC 1.2.1.3). Catalysed by aldehyde dehydrogenase (NAD+): HUG10_18575, HUG10_19105, HUG10_08070, HUG10_15605.
  L-Valine <=> 3-Methyl-2-oxobutanoic acid. L-Valine + 2-Oxoglutarate <=> 3-Methyl-2-oxobutanoic acid + L-Glutamate (R01214, EC 2.6.1.42). Catalysed by branched-chain amino acid aminotransferase: HUG10_18220, HUG10_13935.
  2-Methyl-3-oxopropanoate => Propanoyl-CoA. 2-Methyl-3-oxopropanoate + CoA + NAD+ <=> Propanoyl-CoA + CO2 + NADH + H+ (R00922, EC 1.2.1.27). Catalysed by malonate-semialdehyde dehydrogenase (acetylating) / methylmalonate-semialdehyde dehydrogenase: HUG10_15600.
  L-Isoleucine <=> (S)-3-Methyl-2-oxopentanoic acid. L-Isoleucine + 2-Oxoglutarate <=> (S)-3-Methyl-2-oxopentanoic acid + L-Glutamate (R02199, EC 2.6.1.42). Catalysed by branched-chain amino acid aminotransferase: HUG10_18220, HUG10_13935.

Compounds on the reference map, across all species
Acetyl-CoA; Thiamin diphosphate; Succinyl-CoA; Propanoyl-CoA; L-Leucine; 3-Methyl-2-oxobutanoic acid; Acetoacetate; L-Valine; 4-Methyl-2-oxopentanoate; Acetoacetyl-CoA; 2-Methyl-3-oxopropanoate; (S)-3-Hydroxy-3-methylglutaryl-CoA; L-Isoleucine; 2-Methylpropanoyl-CoA; (S)-3-Methyl-2-oxopentanoic acid; (S)-Methylmalonyl-CoA; (R)-3-Amino-2-methylpropanoate; (R)-Methylmalonyl-CoA; Methylmalonate; 3-Methylbutanoyl-CoA; 3-Methylcrotonyl-CoA; 3-Methylglutaconyl-CoA; L-3-Aminoisobutanoate; 2-Methylacetoacetyl-CoA; 2-Methylbut-2-enoyl-CoA; 2-Methylprop-2-enoyl-CoA; (2S,3S)-3-Hydroxy-2-methylbutanoyl-CoA; Branched chain fatty acid; 3-Hydroxyisovaleryl-CoA; (S)-3-Hydroxyisobutyryl-CoA; (S)-3-Hydroxyisobutyrate; (S)-Methylmalonate semialdehyde; Enzyme N6-(lipoyl)lysine; Enzyme N6-(dihydrolipoyl)lysine; 3-Methyl-1-hydroxybutyl-ThPP; [Dihydrolipoyllysine-residue (2-methylpropanoyl)transferase] S-(3-methylbutanoyl)dihydrolipoyllysine; 2-Methyl-1-hydroxypropyl-ThPP; [Dihydrolipoyllysine-residue (2-methylpropanoyl)transferase] S-(2-methylpropanoyl)dihydrolipoyllysine; 2-Methyl-1-hydroxybutyl-ThPP; [Dihydrolipoyllysine-residue (2-methylpropanoyl)transferase] S-(2-methylbutanoyl)dihydrolipoyllysine; (S)-2-Methylbutanoyl-CoA; 3-Hydroxyisovalerate

The pathway described above: Valine, leucine and isoleucine degradation - Halorarum halophilum
KEGG pathway halg00280
Class: Metabolism > Amino acid metabolism

Modules complete in this genome
  Propanoyl-CoA metabolism, propanoyl-CoA => succinyl-CoA (M00741)

Related pathways
  Citrate cycle (TCA cycle); Pyrimidine metabolism; Valine, leucine and isoleucine biosynthesis; Propanoate metabolism; Terpenoid backbone biosynthesis
